Polyketide sugar unit biosynthesis - Fusobacterium hominis
KEGG pathway fho00523
Organism: Fusobacterium hominis (Prokaryotes > Bacteria > Fusobacteriota > Fusobacterium)
Projected from a reference pathway through KEGG orthologs, so not all of it need apply to this organism.
Class: Metabolism > Metabolism of terpenoids and polyketides

dTDP-L-Rha biosynthesis, Glc-1P => dTDP-L-Rha (module M00793, complete in this genome):
Step 1: D-Glucose 1-phosphate => dTDP-glucose. dTTP + D-Glucose 1-phosphate <=> Diphosphate + dTDP-glucose (R02328, EC 2.7.7.24). Catalysed by glucose-1-phosphate thymidylyltransferase: rfbA (H9Q81_07355).
Step 2: dTDP-glucose => dTDP-4-oxo-6-deoxy-D-glucose. dTDP-glucose <=> dTDP-4-oxo-6-deoxy-D-glucose + H2O (R06513, EC 4.2.1.46). Catalysed by dTDP-glucose 4,6-dehydratase: H9Q81_07350.
Step 3: dTDP-4-oxo-6-deoxy-D-glucose <=> dTDP-4-dehydro-beta-L-rhamnose (R06514, EC 5.1.3.13). Catalysed by dTDP-4-dehydrorhamnose 3,5-epimerase/reductase: rfbD (H9Q81_07440).
Step 4: dTDP-4-dehydro-beta-L-rhamnose => dTDP-L-rhamnose. dTDP-L-rhamnose + NADP+ <=> dTDP-4-dehydro-beta-L-rhamnose + NADPH + H+ (R02777, EC 1.1.1.133). Catalysed by dTDP-4-dehydrorhamnose 3,5-epimerase/reductase: rfbD.

Modules complete in this genome:
* dTDP-L-Rha biosynthesis, Glc-1P => dTDP-L-Rha (M00793)
